# SESN2
Organism: Homo sapiens
Evidence: text mining, prediction, high-throughput screens or automatic expansion of pathway diagrams; not curated as such by hand
Identifier: P58004
Protein name: Sestrin-2

Text-mined or predicted regulation:
Transcription factors without a cited paper, each regulates transcription of SESN2: ATF4, GFI1B [ReMap, DoRothEA confidence D]; CEBPA, EGR1, ETS1, FOS, HNF4A, STAT1, TFAP2C [PAZAR, DoRothEA confidence D]; CEBPB [ENCODE-proximal]